Nitrotoluene degradation - Methylobacterium phyllosphaerae
KEGG pathway mphy00633
Organism: Methylobacterium phyllosphaerae (Prokaryotes > Bacteria > Alphaproteobacteria > Methylobacterium)
Genes are placed on KEGG's reference pathway by orthology. The organism may not use every step.
Class: Metabolism > Xenobiotics biodegradation and metabolism

Reactions:
* Trinitrotoluene => 4-Hydroxylamino-2,6-dinitrotoluene. Trinitrotoluene + 2 NADPH + 2 H+ <=> 4-Hydroxylamino-2,6-dinitrotoluene + 2 NADP+ + H2O (R08014, EC 1.-.-.-). Catalysed by N-ethylmaleimide reductase: MCBMB27_03456.
* Trinitrotoluene => 4-Hydroxylamino-2,6-dinitrotoluene. Trinitrotoluene + 2 NADH + 2 H+ <=> 4-Hydroxylamino-2,6-dinitrotoluene + 2 NAD+ + H2O (R08017, EC 1.-.-.-). Catalysed by N-ethylmaleimide reductase: MCBMB27_03456.
* Trinitrotoluene => 2-Hydroxylamino-4,6-dinitrotoluene. Trinitrotoluene + 2 NADH + 2 H+ <=> 2-Hydroxylamino-4,6-dinitrotoluene + 2 NAD+ + H2O (R08042, EC 1.-.-.-). Catalysed by N-ethylmaleimide reductase: MCBMB27_03456.
